Organism: Nocardioides silvaticus. Proteins placed by automatic annotation (unreviewed entries).

Sub-pathway: alpha-ribazole from 5,6-dimethylbenzimidazole
Step 1 of 2: nicotinate-nucleotide--dimethylbenzimidazole phosphoribosyltransferase (EC 2.4.2.21). Genes: cobT (DJ010_20590, A0A316T9V9)
  5,6-dimethylbenzimidazole + nicotinate beta-D-ribonucleotide = alpha-ribazole 5'-phosphate + nicotinate + H(+) [RHEA:11196]

Pathway: alpha-ribazole biosynthesis (nucleoside biosynthesis) in Nocardioides silvaticus.
